Sulfur metabolism in Mycobacterium doricum DSM 44339
Subsystem of EMBL GEMs Mycobacterium doricum DSM 44339, a genome-scale metabolic model of Mycobacterium doricum DSM 44339. It holds 4 reactions and 2 genes.
The model file names no subsystems; reactions are grouped by the subsystem or pathway that their identifiers have in BiGG, VMH, KEGG or MetaCyc, so a group may be only a fragment of its pathway.

1. MSHAMID
   H2O + Bimane conjugated mycothiol (mtb) -> 1D-myo-inositol 2-deoxy-D-glucopyranoside + Acetyl-cystine-bimane  (cytosol)
   Genes: WP_085191715.1

2. Mycothiol synthase (MSHS)
   Acetyl-CoA + Cys-1D-myo-inositol 2-deoxy-D-glucopyranoside -> CoA + Mycothiol (reduced)  (cytosol)
   Genes: WP_085188513.1

3. PAPSSH, EC 3.6.2.2
   H2O + 3'-Phosphoadenylyl sulfate -> 2 H+ + Adenosine 3',5'-bisphosphate + Sulfate  (cytosol)

4. Sulfite reductase (ferredoxin dependent) (SULR3)
   8 H+ + Sulfite + 3 Ferredoxin (reduced form 4:2) -> 3 H2O + Hydrogen sulfide + 3 Ferredoxin (oxidized form 4:2)  (cytosol)

Genes: WP_085191715.1, WP_085188513.1